A KEGG organism pathway
Organism: Limosilactobacillus reuteri SD2112 (Prokaryotes > Bacteria > Bacilli > Limosilactobacillus)
The steps and any description are KEGG's general ones. This genome's genes are matched to them by orthology.

Reactions:
  5-Amino-6-(5'-phospho-D-ribitylamino)uracil => 5-Amino-6-(1-D-ribitylamino)uracil. 5-Amino-6-(5'-phospho-D-ribitylamino)uracil + H2O <=> 5-Amino-6-(1-D-ribitylamino)uracil + Orthophosphate (R07280, EC 3.1.3.104). Catalysed by 5-amino-6-(5-phospho-D-ribitylamino)uracil phosphatase: HMPREF0538_22167.
  D-Ribulose 5-phosphate => L-3,4-Dihydroxybutan-2-one 4-phosphate. D-Ribulose 5-phosphate <=> L-3,4-Dihydroxybutan-2-one 4-phosphate + Formate (R07281, EC 4.1.99.12). Catalysed by 3,4-dihydroxy 2-butanone 4-phosphate synthase: ribB (HMPREF0538_21272).
  Riboflavin => FMN. ATP + Riboflavin <=> ADP + FMN (R00549, EC 2.7.1.26). Catalysed by riboflavin kinase / FMN adenylyltransferase: ribF (HMPREF0538_21955).
  FMN => FAD. ATP + FMN <=> Diphosphate + FAD (R00161, EC 2.7.7.2). Catalysed by riboflavin kinase / FMN adenylyltransferase: ribF.
  FMN => Reduced FMN. Reduced FMN + NADP+ <=> FMN + NADPH + H+ (R05706, EC 1.5.1.38). Catalysed by FMN reductase (NADPH): HMPREF0538_20697.
  Dimethylallyl diphosphate => Dimethylallyl phosphate. Dimethylallyl diphosphate + H2O <=> Dimethylallyl phosphate + Orthophosphate (R12896, EC 3.6.1.-). Catalysed by ADP-ribose diphosphatase: HMPREF0538_21843.

Name of this pathway: Riboflavin metabolism - Limosilactobacillus reuteri SD2112
KEGG pathway lru00740
Class: Metabolism > Metabolism of cofactors and vitamins
